Organism: Octopus sinensis. Proteins placed by automatic annotation (unreviewed entries).

Sub-pathway: 5-amino-1-(5-phospho-D-ribosyl)imidazole from N(2)-formyl-N(1)-(5-phospho-D-ribosyl)glycinamide
Step 2 of 2: phosphoribosylformylglycinamidine cyclo-ligase (EC 6.3.3.1); phosphoribosylamine--glycine ligase (EC 6.3.4.13); phosphoribosylglycinamide formyltransferase 1 (EC 2.1.2.2). Genes: LOC115209602 (A0A6P7S6S5)
  2-formamido-N(1)-(5-O-phospho-beta-D-ribosyl)acetamidine + ATP = 5-amino-1-(5-phospho-beta-D-ribosyl)imidazole + ADP + phosphate + H(+) [RHEA:23032]
  5-phospho-beta-D-ribosylamine + glycine + ATP = N(1)-(5-phospho-beta-D-ribosyl)glycinamide + ADP + phosphate + H(+) [RHEA:17453]
  N(1)-(5-phospho-beta-D-ribosyl)glycinamide + (6R)-10-formyltetrahydrofolate = N(2)-formyl-N(1)-(5-phospho-beta-D-ribosyl)glycinamide + (6S)-5,6,7,8-tetrahydrofolate + H(+) [RHEA:15053]

Sub-pathway: 5-amino-1-(5-phospho-D-ribosyl)imidazole-4-carboxamide from 5-amino-1-(5-phospho-D-ribosyl)imidazole-4-carboxylate
Step 2 of 2: adenylosuccinate lyase (EC 4.3.2.2). Genes: LOC115212158 (A0A7E6F5C9)
  N(6)-(1,2-dicarboxyethyl)-AMP = fumarate + AMP [RHEA:16853]
  (2S)-2-[5-amino-1-(5-phospho-beta-D-ribosyl)imidazole-4-carboxamido]succinate = 5-amino-1-(5-phospho-beta-D-ribosyl)imidazole-4-carboxamide + fumarate [RHEA:23920]
Step 2 of 2: adenylosuccinate lyase (EC 4.3.2.2). Genes: LOC115212158 (A0A6P7SFX7)
  (2S)-2-[5-amino-1-(5-phospho-beta-D-ribosyl)imidazole-4-carboxamido]succinate = 5-amino-1-(5-phospho-beta-D-ribosyl)imidazole-4-carboxamide + fumarate [RHEA:23920]
  N(6)-(1,2-dicarboxyethyl)-AMP = fumarate + AMP [RHEA:16853]

Sub-pathway: IMP from 5-formamido-1-(5-phospho-D-ribosyl)imidazole-4-carboxamide
Step 1 of 1: IMP cyclohydrolase (EC 3.5.4.10); phosphoribosylaminoimidazolecarboxamide formyltransferase (EC 2.1.2.3). Genes: LOC115220874 (A0A6P7T7M4)
  IMP + H2O = 5-formamido-1-(5-phospho-D-ribosyl)imidazole-4-carboxamide [RHEA:18445]
  (6R)-10-formyltetrahydrofolate + 5-amino-1-(5-phospho-beta-D-ribosyl)imidazole-4-carboxamide = 5-formamido-1-(5-phospho-D-ribosyl)imidazole-4-carboxamide + (6S)-5,6,7,8-tetrahydrofolate [RHEA:22192]
  10-formyldihydrofolate + 5-amino-1-(5-phospho-beta-D-ribosyl)imidazole-4-carboxamide = 5-formamido-1-(5-phospho-D-ribosyl)imidazole-4-carboxamide + 7,8-dihydrofolate [RHEA:59144]

Sub-pathway: N(1)-(5-phospho-D-ribosyl)glycinamide from 5-phospho-alpha-D-ribose 1-diphosphate
Step 1 of 2: amidophosphoribosyltransferase (EC 2.4.2.14). Genes: LOC115217149 (A0A6P7SWI8)
  5-phospho-beta-D-ribosylamine + L-glutamate + diphosphate = 5-phospho-alpha-D-ribose 1-diphosphate + L-glutamine + H2O [RHEA:14905]

Not placed at a step:
Other members. Genes: LOC115214413 (A0A6P7SMG7), LOC115219101 (A0A6P7T2T9)

Pathway: IMP biosynthesis via de novo pathway (purine metabolism) in Octopus sinensis.
